RNA processing > RNA modification > tRNA methylation > tRNA uridine-methyltransferase (TRM2)
Marchantia polymorpha, MapMan bin assignment (PLAZA 5.0)

Identifier: 16.5.7.7
Parent bin: RNA processing > RNA modification > tRNA methylation

Genes assigned to this bin (2):
- Mapoly0054s0113
- Mapoly0078s0012
